RNA processing > RNA modification > acetylation > tRNA/rRNA cytidine acetyltransferase
Aquilegia oxysepala, MapMan bin assignment (PLAZA 5.0)

Identifier: 16.5.9.1
Parent bin: RNA processing > RNA modification > acetylation

Genes assigned to this bin (1):
- Aqoxy6G00440
